KBase model GCF_000091665.1: Cysteine and methionine metabolism
Organism: Methanocaldococcus jannaschii DSM 2661
10 reactions and 7 genes.
The model file names no subsystems; reactions are grouped by the subsystem or pathway that their identifiers have in BiGG, VMH, KEGG or MetaCyc, so a group may be only a fragment of its pathway.

1. S-Adenosyl-L-homocysteine hydrolase (rxn00141_c0), EC 3.3.1.1
   H2O + S-Adenosyl-homocysteine <=> Homocysteine + Adenosine  (cytosol)
   Genes: ahcY [MJ_RS07420]

2. 5-Methyltetrahydropteroyltri-L-glutamate:L-homocysteine S-methyltransferase (rxn03052_c0), EC 2.1.1.14
   Homocysteine + 5-Methyltetrahydropteroyltri-L-glutamate <=> L-Methionine + Tetrahydropteroyltri-L-glutamate  (cytosol)
   Genes: MJ_RS07875

3. ATP:L-methionine S-adenosyltransferase (rxn00126_c0), EC 2.5.1.6
   H2O + ATP + L-Methionine => Phosphate + PPi + S-Adenosyl-L-methionine + H+  (cytosol)
   Genes: MJ_RS06460

4. S-adenosyl-L-methionine carboxy-lyase [(5-deoxy-5-adenosyl)(3-aminopropyl)methylsulfonium-forming] (rxn00127_c0), EC 4.1.1.50
   S-Adenosyl-L-methionine + H+ => CO2 + S-Adenosylmethioninamine  (cytosol)
   Genes: speD [MJ_RS01660]

5. S-Adenosylmethioninamine:putrescine 3-aminopropyltransferase (rxn01406_c0), EC 2.5.1.16
   Putrescine + S-Adenosylmethioninamine => H+ + 5-Methylthioadenosine + Spermidine  (cytosol)
   Genes: speE [MJ_RS01650]

6. S-methyl-5'-thioadenosine:phosphate S-methyl-5-thio-alpha-D-ribosyl-transferase (rxn01022_c0), EC 2.4.2.28
   Phosphate + 5-Methylthioadenosine <=> Adenine + methylthioribose-1-phosphate  (cytosol)
   Genes: mtnP [MJ_RS00305]

7. 5-Methylthio-5-deoxy-D-ribose-1-phosphate ketol-isomerase (rxn03057_c0), EC 5.3.1.23
   methylthioribose-1-phosphate <=> methylthioribulose-1-phosphate  (cytosol)
   Genes: mtnA [MJ_RS02395]

8. Succinyl-CoA:L-homoserine O-succinyltransferase (rxn01304_c0), EC 2.3.1.46
   Succinyl-CoA + L-Homoserine => CoA + O-Succinyl-L-homoserine  (cytosol)

9. O4-succinyl-L-homoserine:hydrogen sulfide S-(3-amino-3-carboxypropyl)transferase (rxn05957_c0), EC 2.5.1.-, 2.5.1.48
   H2S + O-Succinyl-L-homoserine => Succinate + Homocysteine  (cytosol)

10. L-Cysteine hydrogen-sulfide-lyase (deaminating; pyruvate-forming) (rxn00566_c0), EC 4.1.99.1, 4.4.1.1, 4.4.1.28
   NH3 + Pyruvate + H+ + H2S => H2O + L-Cysteine  (cytosol)